One subsystem of Gut microbiome atlas model msp_1008, a genome-scale metabolic model of unclassified ML615J-28 Tenericutes (metagenomic species pangenome msp_1008): 11 reactions.
The model file names no subsystems; reactions are grouped by the subsystem or pathway that their identifiers have in BiGG, VMH, KEGG or MetaCyc, so a group may be only a fragment of its pathway.

reaction | equation | compartment | EC | gene rule | PMID
sn-Glycero-3-phosphocholine glycerophosphohydrolase | H2O + Glycerophosphocholine → Glycerol-3-phosphate + Choline | cytosol | 3.1.4.2, 3.1.4.46 | - | -
sn-Glycerol-3-phosphate:(acceptor) 2-oxidoreductase | FAD + Glycerol-3-phosphate ⇌ Glycerone-phosphate + FADH2 | cytosol | 1.1.99.5 | - | -
sn-Glycerol-3-phosphate:NAD+ 2-oxidoreductase | NADH + H+ + Glycerone-phosphate → NAD + Glycerol-3-phosphate | cytosol | 1.1.1.8, 1.1.1.94, 1.1.1.261 | - | -
CDPdiacylglycerol:sn-glycerol-3-phosphate 3-phosphatidyltransferase | Glycerol-3-phosphate + CDP-diacylglycerol → CMP + Phosphatidylglycerophosphate | cytosol | 2.7.8.5 | - | -
Phosphatidylglycerophosphate phosphohydrolase | H2O + Phosphatidylglycerophosphate → Phosphate + H+ + Phosphatidylglycerol | cytosol | 3.1.3.27 | - | -
cardiolipin synthase | 2 Phosphatidylglycerol ⇌ Glycerol + Cardiolipin | cytosol | 2.7.8.- | - | -
sn-Glycero-3-phosphoethanolamine glycerophosphohydrolase | H2O + Glycerophosphoethanolamine → Glycerol-3-phosphate + Aminoethanol | cytosol | 3.1.4.2, 3.1.4.46 | - | -
CTP:phosphatidate cytidyltransferase | CTP + 1,2-diacyl-sn-glycerol 3-phosphate ⇌ PPi + CDP-diacylglycerol | cytosol | 2.7.7.41 | - | -
S-Adenosyl-L-methionine:phosphatidyl-N-methylethanolamine | S-Adenosyl-homocysteine + H+ + Lecithin → S-Adenosyl-L-methionine + Phosphatidyl-N-dimethylethanolamine | cytosol | 2.1.1.71 | - | -
S-Adenosyl-L-methionine:phosphatidylethanolamine N-methyltransferase | S-Adenosyl-L-methionine + Phosphatidylethanolamine → S-Adenosyl-homocysteine + H+ + Phosphatidyl-N-methylethanolamine | cytosol | 2.1.1.17 | - | -
S-Adenosyl-L-methionine:phosphatidyl-N-methylethanolamine | S-Adenosyl-L-methionine + Phosphatidyl-N-methylethanolamine ⇌ S-Adenosyl-homocysteine + Phosphatidyl-N-dimethylethanolamine | cytosol | 2.1.1.71 | - | -

Subsystem: Glycerophospholipid metabolism